One subsystem of 2763672.3 (emmamglass/ProbioticsAndWomensHealth), a genome-scale metabolic model of Simiaoa sunii: 6 reactions and 10 genes.
The model file names no subsystems; reactions are grouped by the subsystem or pathway that their identifiers have in BiGG, VMH, KEGG or MetaCyc, so a group may be only a fragment of its pathway.
Gene identifiers with a prefix, such as myl:C3E77_01360, appear to be sequence matches in KEGG and can belong to other species.

- ATP + D-Glucose <-> D-glucose-6-phosphate + ADP + H+ in the cytosol. Hexokinase (EC 2.7.1.1, 2.7.1.2), encoded by myl:C3E77_01360 or aqt:FN924_15425 or bhu:bhn_I0113 or rgu:A4W93_04245.
- NAD + L-Inositol <-> 2-Inosose + NADH + H+ in the cytosol. myo-Inositol:NAD+ 2-oxidoreductase (EC 1.1.1.18), encoded by mas:Mahau_2741.
- Glucose-1-phosphate + TTP <-> PPi + dTDPglucose in the cytosol. Dttp:Alpha-D-Glucose-1-Phosphate Thymidylyltransferase (EC 2.7.7.24), encoded by rob:CK5_33660.
- dTDPglucose -> dTDP-4-oxo-6-deoxy-D-glucose + H2O in the cytosol. Dtdp-Glucose 4,6-Dehydratase (EC 4.2.1.46), encoded by pxv:FXF36_03065.
- dTDP-4-oxo-6-deoxy-D-glucose <-> dTDP-4-oxo-L-rhamnose in the cytosol. dTDP-4-dehydro-6-deoxy-D-glucose 3,5-epimerase (EC 5.1.3.13), encoded by rob:CK5_33670.
- NADPH + H+ + dTDP-4-oxo-L-rhamnose <-> dTDP-rhamnose + NADP in the cytosol. Dtdp-4-Dehydrorhamnose Reductase (EC 1.1.1.133), encoded by csci:HDCHBGLK_03066 or bprl:CL2_16890.

Subsystem: Streptomycin biosynthesis